Organism: Ficedula albicollis. Proteins placed by automatic annotation (unreviewed entries).

Other members. Genes: PHKB (U3JBG4), PHKA2 (U3JNW1), PHKA1 (U3KBV4)

Pathway: glycogen metabolism (glycan biosynthesis) in Ficedula albicollis.
